Selenocysteinyl-tRNA(Sec) biosynthesis in Caryophanon tenue

Class: Aminoacyl-tRNA biosynthesis. Proteins placed by automatic annotation (unreviewed entries).

Sub-pathway: L-seryl-tRNA(Sec) from L-serine and tRNA(Sec)
Step 1 of 1: serine--tRNA ligase (EC 6.1.1.11). Genes: serS (A6M13_14595, A0A1C0YCL4)
  tRNA(Ser) + L-serine + ATP = L-seryl-tRNA(Ser) + AMP + diphosphate + H(+) [RHEA:12292]
  tRNA(Sec) + L-serine + ATP = L-seryl-tRNA(Sec) + AMP + diphosphate + H(+) [RHEA:42580]
